Pathway: Benzoate degradation - Pseudomonas cichorii
KEGG pathway pci00362
Organism: Pseudomonas cichorii (Prokaryotes > Bacteria > other Gammaproteobacteria > Pseudomonas)
The steps and any description are KEGG's general ones. This genome's genes are matched to them by orthology.
Only part of this genome's gene assignments is listed here.
Class: Metabolism > Xenobiotics biodegradation and metabolism

Reactions:
3-Oxoadipyl-CoA => Succinyl-CoA + Acetyl-CoA. Succinyl-CoA + Acetyl-CoA <=> CoA + 3-Oxoadipyl-CoA (R00829, EC 2.3.1.16). Catalysed by acetyl-CoA acyltransferase: PCH70_31870.
3-Carboxy-cis,cis-muconate => 2-Carboxy-2,5-dihydro-5-oxofuran-2-acetate. 2-Carboxy-2,5-dihydro-5-oxofuran-2-acetate <=> 3-Carboxy-cis,cis-muconate (R03307, EC 5.5.1.2). Catalysed by 3-carboxy-cis,cis-muconate cycloisomerase: PCH70_21460, PCH70_29570.
2-Carboxy-2,5-dihydro-5-oxofuran-2-acetate <=> 2-Oxo-2,3-dihydrofuran-5-acetate. 2-Carboxy-2,5-dihydro-5-oxofuran-2-acetate <=> 2-Oxo-2,3-dihydrofuran-5-acetate + CO2 (R03470, EC 4.1.1.44). Catalysed by 4-carboxymuconolactone decarboxylase: PCH70_29560.
4-Hydroxybenzoyl-CoA => 4-Hydroxybenzoate. 4-Hydroxybenzoyl-CoA + H2O <=> 4-Hydroxybenzoate + CoA (R01301, EC 3.1.2.23). Catalysed by 4-hydroxybenzoyl-CoA thioesterase: PCH70_13190.
3-Oxopimeloyl-CoA => Glutaryl-CoA. 3-Oxopimeloyl-CoA + CoA <=> Glutaryl-CoA + Acetyl-CoA (R05586, EC 2.3.1.16). Catalysed by acetyl-CoA acyltransferase: PCH70_31870.
Acetoacetyl-CoA => Acetyl-CoA. 2 Acetyl-CoA <=> CoA + Acetoacetyl-CoA (R00238, EC 2.3.1.16, 2.3.1.9). Catalysed by acetyl-CoA C-acetyltransferase: PCH70_07960, PCH70_24570, PCH70_46350; acetyl-CoA acyltransferase: PCH70_31870.
